Glutamate metabolism in Sporomusa sphaeroides DSM 2875
Subsystem of EMBL GEMs Sporomusa sphaeroides DSM 2875, a genome-scale metabolic model of Sporomusa sphaeroides DSM 2875. It holds 6 reactions and 5 genes.
The model file names no subsystems; reactions are grouped by the subsystem or pathway that their identifiers have in BiGG, VMH, KEGG or MetaCyc, so a group may be only a fragment of its pathway.

1. Glutaminase (GLUNpp), EC 6.3.5.5
   L-Glutamine + H2O => L-Glutamate + Ammonium  (periplasm)
   Genes: SPSPH_RS18975 [WP_075757996_1]

2. Glutamine synthetase (GLNS), EC 6.3.1.2
   ATP + L-Glutamate + Ammonium => ADP + L-Glutamine + H+ + Phosphate  (cytosol)
   Genes: SPSPH_RS09780 [WP_075755505_1]

3. Glutaminase (GLUN), EC 6.3.5.5
   L-Glutamine + H2O => L-Glutamate + Ammonium  (cytosol)
   Genes: SPSPH_RS18975 [WP_075757996_1]

4. Glutamate dehydrogenase  NAD (GLUDxi), EC 1.4.1.4
   L-Glutamate + H2O + NAD+ => 2-Oxoglutarate + H+ + NADH + Ammonium  (cytosol)
   Genes: gdhA [WP_075756818_1]

5. Glutamate dehydrogenase (NADP) (GLUDy), EC 1.4.1.4
   L-Glutamate + H2O + NADP+ <=> 2-Oxoglutarate + H+ + NADPH + Ammonium  (cytosol)
   Genes: gdhA [WP_075756818_1] or gdhA [WP_075757751_1]

6. Glutamate synthase (NADPH) (GLUSy), EC 1.4.1.13
   2-Oxoglutarate + L-Glutamine + H+ + NADPH => 2 L-Glutamate + NADP+  (cytosol)
   Genes: SPSPH_RS13285 [WP_075756708_1] and SPSPH_RS19185 [WP_075757750_1]